Organism: Nocardia transvalensis. Proteins placed by automatic annotation (unreviewed entries).

Sub-pathway: L-serine from 3-phospho-D-glycerate
Step 1 of 3: phosphoglycerate dehydrogenase (EC 1.1.1.95); 2-oxoglutarate reductase (EC 1.1.1.399). Genes: BJY24_000549 (A0A7W9P944)
  (2R)-3-phosphoglycerate + NAD(+) = 3-phosphooxypyruvate + NADH + H(+) [RHEA:12641]
  (R)-2-hydroxyglutarate + NAD(+) = 2-oxoglutarate + NADH + H(+) [RHEA:49612]
Step 2 of 3: phosphoserine transaminase (EC 2.6.1.52). Genes: serC (BJY24_001934, A0A7W9UHF4)
  O-phospho-L-serine + 2-oxoglutarate = 3-phosphooxypyruvate + L-glutamate [RHEA:14329]
  4-(phosphooxy)-L-threonine + 2-oxoglutarate = (R)-3-hydroxy-2-oxo-4-phosphooxybutanoate + L-glutamate [RHEA:16573]
Step 3 of 3: phosphoserine phosphatase (EC 3.1.3.3). Genes: BJY24_000687 (A0A7W9UGM4)
  O-phospho-L-serine + H2O = L-serine + phosphate [RHEA:21208]
  O-phospho-D-serine + H2O = D-serine + phosphate [RHEA:24873]

Pathway: L-serine biosynthesis (amino-acid biosynthesis) in Nocardia transvalensis.
